# Bacillus thuringiensis QZL38

Carbohydrate-active enzymes of this genome, by CAZy family (locus or protein name [GenBank protein]).
Taxonomy ID: 1428
Lineage: cellular organisms; Bacteria; Bacillati; Bacillota; Bacilli; Caryophanales; Bacillaceae; Bacillus; Bacillus cereus group
Glycoside Hydrolases (GH) in 35 proteins; GlycosylTransferases (GT) in 53 proteins; Polysaccharide Lyases (PL) in 2 proteins; Carbohydrate Esterases (CE) in 14 proteins; Auxiliary Activitys (AA) in 3 proteins; Carbohydrate-Binding Modules (CBM) in 17 proteins

GH4
  D7J84_13090 [AYF82027.1]
GH5
  D7J84_21585 [AYF84711.1]
GH8
  D7J84_25370 [AYF84292.1]
GH13
  D7J84_09495 [AYF81414.1]
  D7J84_08345 (TreC) [AYF81212.1]
  D7J84_05735 [AYF84635.1]
  D7J84_19120 [AYF84700.1]
  D7J84_21800 (AmyS) [AYF83651.1]
GH18
  D7J84_20590 [AYF83425.1]
GH18+CBM2
  D7J84_09420 [AYF81400.1]
GH18+CE4+GT2
  D7J84_22085 [AYF83699.1]
GH23
  D7J84_03310 [AYF80293.1]
  D7J84_26370 [AYF84461.1]
  D7J84_27310 [AYF84782.1]
  D7J84_32115 [AYF85565.1]
GH25
  D7J84_00185 [AYF79712.1]
  D7J84_24700 [AYF84171.1]
  D7J84_25640 [AYF84342.1]
  D7J84_29875 [AYF85216.1]
  D7J84_29425 [AYF85130.1]
GH32
  D7J84_07640 [AYF81098.1]
GH73
  D7J84_07060 [AYF80989.1]
  D7J84_27880 [AYF84971.1]
  D7J84_31970 [AYF85542.1]
GH113
  D7J84_22790 [AYF83824.1]
GH126
  D7J84_13015 [AYF82013.1]
GH170
  D7J84_07315 [AYF81035.1]
  D7J84_07490 [AYF81070.1]
  D7J84_07460 [AYF81064.1]
GHnc
  D7J84_01745 [AYF79994.1]
GT1
  D7J84_01240 [AYF79901.1]
  D7J84_30900 [AYF85379.1]
  D7J84_25545 [AYF84325.1]
  D7J84_30435 [AYF85303.1]
GT2
  D7J84_11940 [AYF81803.1]
  D7J84_00415 [AYF79755.1]
  D7J84_12925 [AYF81996.1]
  D7J84_12775 [AYF81967.1]
  D7J84_11970 [AYF81809.1]
  D7J84_05460 [AYF80705.1]
  D7J84_03660 [AYF80361.1]
  D7J84_11955 [AYF81806.1]
  D7J84_03210 [AYF80273.1]
  D7J84_30765 [AYF85357.1]
  D7J84_22070 [AYF83696.1]
  D7J84_05480 [AYF84633.1]
GT2+GT2
  D7J84_09130 [AYF81344.1]
  D7J84_01875 [AYF80019.1]
  D7J84_09115 [AYF84655.1]
  D7J84_23775 [AYF83998.1]
  D7J84_23755 [AYF83995.1]
  D7J84_23760 [AYF84733.1]
GT4
  D7J84_12000 [AYF81815.1]
  D7J84_15135 [AYF82388.1]
  D7J84_12760 [AYF81964.1]
  D7J84_03655 [AYF80360.1]
  D7J84_03930 (BshA) [AYF80410.1]
  D7J84_30585 [AYF85329.1]
  D7J84_30565 [AYF85325.1]
GT4+GT2
  D7J84_10045 [AYF81509.1]
GT5
  D7J84_14595 (GlgA) [AYF84680.1]
GT26
  D7J84_12005 [AYF81816.1]
  D7J84_24455 [AYF84124.1]
GT28
  D7J84_09100 [AYF81339.1]
  D7J84_17880 [AYF82911.1]
  D7J84_19655 [AYF83240.1]
  D7J84_20465 [AYF83400.1]
GT35
  D7J84_14600 [AYF82284.1]
GT51
  D7J84_12225 [AYF81859.1]
  D7J84_08855 [AYF81310.1]
  D7J84_04330 [AYF80488.1]
  D7J84_03865 [AYF80397.1]
  D7J84_06095 [AYF80821.1]
  D7J84_00125 [AYF79702.1]
GT102
  D7J84_00410 [AYF79754.1]
GT119
  D7J84_19650 (SpovE) [AYF84707.1]
  D7J84_19460 [AYF83206.1]
  D7J84_31280 [AYF85440.1]
  D7J84_18380 [AYF83002.1]
  D7J84_05485 [AYF80709.1]
GT121
  D7J84_03665 [AYF80362.1]
PL9
  D7J84_31840 (fragment) [AYF85519.1]
  D7J84_31860 [AYF85523.1]
CE4
  D7J84_02735 [AYF80185.1]
  D7J84_20180 [AYF83344.1]
  D7J84_01785 [AYF80001.1]
  D7J84_09220 (PdaA) [AYF81361.1]
  D7J84_13115 [AYF82032.1]
  D7J84_10760 (PdaB) [AYF81608.1]
  D7J84_01720 [AYF79990.1]
  D7J84_26320 [AYF84454.1]
  D7J84_21105 (PdaB) [AYF83520.1]
  D7J84_24150 [AYF84065.1]
  D7J84_31950 [AYF85539.1]
CE9
  D7J84_18910 (NagA) [AYF84698.1]
CE14
  D7J84_03935 (Bshb1) [AYF80411.1]
AA10
  D7J84_24675 [AYF84166.1]
AA10+CBM5
  D7J84_31515 [AYF85475.1]
  D7J84_24820 [AYF84191.1]
CBM34+GH13
  D7J84_19125 [AYF83142.1]
CBM41+CBM48+GH13
  D7J84_25105 (PulA) [AYF84245.1]
CBM48+GH13
  D7J84_14580 (GlgB) [AYF82281.1]
CBM50
  D7J84_04210 [AYF80464.1]
  D7J84_16620 (SpoviD) [AYF82667.1]
  D7J84_17015 [AYF82743.1]
  D7J84_04175 [AYF80457.1]
CBM50+CBM50
  D7J84_20400 [AYF83387.1]
CBM50+CBM50+GH18
  D7J84_21160 [AYF83531.1]
CBM68+CBM48+GH13
  D7J84_15430 (PulA) [AYF82443.1]
CBM92
  D7J84_31555 [AYF85483.1]
  D7J84_21590 (fragment) [AYF83614.1]